Pathway: Fructose and mannose metabolism - Pseudoduganella lutea
KEGG pathway plue00051
Organism: Pseudoduganella lutea (Prokaryotes > Bacteria > Betaproteobacteria > Pseudoduganella)
Genes are placed on KEGG's reference pathway by orthology. The organism may not use every step.
Only part of this genome's gene assignments is listed here.
Class: Metabolism > Carbohydrate metabolism

## Reactions
* D-Mannose 1-phosphate => GDP-mannose. GTP + D-Mannose 1-phosphate <=> Diphosphate + GDP-mannose (R00885, EC 2.7.7.13). Catalysed by mannose-1-phosphate guanylyltransferase: EWM63_05605.
* GDP-mannose => GDP-4-dehydro-6-deoxy-D-mannose. GDP-mannose <=> GDP-4-dehydro-6-deoxy-D-mannose + H2O (R00888, EC 4.2.1.47). Catalysed by GDPmannose 4,6-dehydratase: gmd (EWM63_16040).
* D-Fructose 6-phosphate => D-Fructose 1,6-bisphosphate. ATP + D-Fructose 6-phosphate <=> ADP + D-Fructose 1,6-bisphosphate (R00756, EC 2.7.1.11). Catalysed by ATP-dependent phosphofructokinase / diphosphate-dependent phosphofructokinase: EWM63_15725.
* D-Fructose 6-phosphate <=> D-Fructose 1,6-bisphosphate. Diphosphate + D-Fructose 6-phosphate <=> Orthophosphate + D-Fructose 1,6-bisphosphate (R00764, EC 2.7.1.90). Catalysed by ATP-dependent phosphofructokinase / diphosphate-dependent phosphofructokinase: EWM63_15725.
* L-Rhamnose <=> L-Rhamnulose (R02437, EC 5.3.1.14). Catalysed by L-rhamnose isomerase / sugar isomerase: rhaI (EWM63_07260).

## Modules complete in this genome
* GDP-Man biosynthesis, Fru-6P => GDP-Man (M01000)
* GDP-6-deoxy-Tal biosynthesis, GDP-Man => GDP-6-deoxy-Tal (M01019)
